EMBL GEMs Lachnoclostridium phocaeense Marseille P3177: Cell Envelope Biosynthesis
Organism: Lachnoclostridium phocaeense Marseille P3177
108 reactions and 34 genes.
The model file names no subsystems; reactions are grouped by the subsystem or pathway that their identifiers have in BiGG, VMH, KEGG or MetaCyc, so a group may be only a fragment of its pathway.

- Acetoacetyl-ACP + H+ + Nicotinamide adenine dinucleotide phosphate - reduced <=> (3R)-3-Hydroxyacyl-[acyl-carrier protein] + Nicotinamide adenine dinucleotide phosphate in the cytosol. 3-oxoacyl-[acyl-carrier-protein] reductase (n-C4:0) (EC 1.1.1.100), encoded by WP_076779201.1 or WP_076779655.1.
- (3R)-3-Hydroxyacyl-[acyl-carrier protein] => But-2-enoyl-[acyl-carrier protein] + H2O in the cytosol. 3-hydroxyacyl-[acyl-carrier-protein] dehydratase (n-C4:0) (EC 4.2.1.58), encoded by WP_076779198.1.
- But-2-enoyl-[acyl-carrier protein] + H+ + Nicotinamide adenine dinucleotide - reduced => Butyryl-ACP (n-C4:0ACP) + Nicotinamide adenine dinucleotide in the cytosol. Enoyl-[acyl-carrier-protein] reductase (NADH) (n-C4:0) (EC 2.3.1.-), encoded by WP_076779205.1.
- Butyryl-ACP (n-C4:0ACP) + H+ + Malonyl-[acyl-carrier protein] => 3-Oxohexanoyl-[acyl-carrier protein] + Acyl carrier protein + CO2 in the cytosol. 3-oxoacyl-[acyl-carrier-protein] synthase (n-C6:0) (EC 2.3.1.86), encoded by WP_033126998.1 or WP_076781043.1.
- 3-Oxohexanoyl-[acyl-carrier protein] + H+ + Nicotinamide adenine dinucleotide phosphate - reduced <=> (R)-3-Hydroxyhexanoyl-[acyl-carrier protein] + Nicotinamide adenine dinucleotide phosphate in the cytosol. 3-oxoacyl-[acyl-carrier-protein] reductase (n-C6:0) (EC 2.3.1.86), encoded by WP_076779201.1 or WP_076779655.1.
- (R)-3-Hydroxyhexanoyl-[acyl-carrier protein] => H2O + Trans-Hex-2-enoyl-[acyl-carrier protein] in the cytosol. 3-hydroxyacyl-[acyl-carrier-protein] dehydratase (n-C6:0) (EC 4.2.1.59), encoded by WP_076779198.1.
- H+ + Nicotinamide adenine dinucleotide - reduced + Trans-Hex-2-enoyl-[acyl-carrier protein] => Hexanoyl-ACP (n-C6:0ACP) + Nicotinamide adenine dinucleotide in the cytosol. Enoyl-[acyl-carrier-protein] reductase (NADH) (n-C6:0) (EC 2.3.1.-), encoded by WP_076779205.1.
- H+ + Hexanoyl-ACP (n-C6:0ACP) + Malonyl-[acyl-carrier protein] => 3-Oxooctanoyl-[acyl-carrier protein] + Acyl carrier protein + CO2 in the cytosol. 3-oxoacyl-[acyl-carrier-protein] synthase (n-C8:0) (EC 2.3.1.86), encoded by WP_033126998.1 or WP_076781043.1.
- 3-Oxooctanoyl-[acyl-carrier protein] + H+ + Nicotinamide adenine dinucleotide phosphate - reduced <=> (R)-3-Hydroxyoctanoyl-[acyl-carrier protein] + Nicotinamide adenine dinucleotide phosphate in the cytosol. 3-oxoacyl-[acyl-carrier-protein] reductase (n-C8:0) (EC 2.3.1.86), encoded by WP_076779201.1 or WP_076779655.1.
- (R)-3-Hydroxyoctanoyl-[acyl-carrier protein] => H2O + Trans-Oct-2-enoyl-[acyl-carrier protein] in the cytosol. 3-hydroxyacyl-[acyl-carrier-protein] dehydratase (n-C8:0) (EC 4.2.1.59), encoded by WP_076779198.1.
- H+ + Nicotinamide adenine dinucleotide - reduced + Trans-Oct-2-enoyl-[acyl-carrier protein] => Nicotinamide adenine dinucleotide + Octanoyl-ACP (n-C8:0ACP) in the cytosol. Enoyl-[acyl-carrier-protein] reductase (NADH) (n-C8:0) (EC 2.3.1.-), encoded by WP_076779205.1.
- H+ + Malonyl-[acyl-carrier protein] + Octanoyl-ACP (n-C8:0ACP) => 3-Oxodecanoyl-[acyl-carrier protein] + Acyl carrier protein + CO2 in the cytosol. 3-oxoacyl-[acyl-carrier-protein] synthase (n-C10:0) (EC 2.3.1.86), encoded by WP_033126998.1 or WP_076781043.1.
- 3-Oxodecanoyl-[acyl-carrier protein] + H+ + Nicotinamide adenine dinucleotide phosphate - reduced <=> (R)-3-Hydroxydecanoyl-[acyl-carrier protein] + Nicotinamide adenine dinucleotide phosphate in the cytosol. 3-oxoacyl-[acyl-carrier-protein] reductase (n-C10:0) (EC 2.3.1.86), encoded by WP_076779201.1 or WP_076779655.1.
- (R)-3-Hydroxydecanoyl-[acyl-carrier protein] => H2O + Trans-Dec-2-enoyl-[acyl-carrier protein] in the cytosol. 3-hydroxyacyl-[acyl-carrier-protein] dehydratase (n-C10:0) (EC 4.2.1.59), encoded by WP_076779198.1.
- H+ + Nicotinamide adenine dinucleotide - reduced + Trans-Dec-2-enoyl-[acyl-carrier protein] => Decanoyl-ACP (n-C10:0ACP) + Nicotinamide adenine dinucleotide in the cytosol. Enoyl-[acyl-carrier-protein] reductase (NADH) (n-C10:0) (EC 2.3.1.-), encoded by WP_076779205.1.
- Decanoyl-ACP (n-C10:0ACP) + H+ + Malonyl-[acyl-carrier protein] => 3-Oxododecanoyl-[acyl-carrier protein] + Acyl carrier protein + CO2 in the cytosol. 3-oxoacyl-[acyl-carrier-protein] synthase (n-C12:0) (EC 2.3.1.86), encoded by WP_033126998.1 or WP_076781043.1.
- 3-Oxododecanoyl-[acyl-carrier protein] + H+ + Nicotinamide adenine dinucleotide phosphate - reduced <=> (R)-3-Hydroxydodecanoyl-[acyl-carrier protein] + Nicotinamide adenine dinucleotide phosphate in the cytosol. 3-oxoacyl-[acyl-carrier-protein] reductase (n-C12:0) (EC 2.3.1.86), encoded by WP_076779201.1 or WP_076779655.1.
- (R)-3-Hydroxydodecanoyl-[acyl-carrier protein] => H2O + Trans-Dodec-2-enoyl-[acyl-carrier protein] in the cytosol. 3-hydroxyacyl-[acyl-carrier-protein] dehydratase (n-C12:0) (EC 4.2.1.59), encoded by WP_076779198.1.
- H+ + Nicotinamide adenine dinucleotide - reduced + Trans-Dodec-2-enoyl-[acyl-carrier protein] => Dodecanoyl-ACP (n-C12:0ACP) + Nicotinamide adenine dinucleotide in the cytosol. Enoyl-[acyl-carrier-protein] reductase (NADH) (n-C12:0) (EC 2.3.1.-), encoded by WP_076779205.1.
- Dodecanoyl-ACP (n-C12:0ACP) + H+ + Malonyl-[acyl-carrier protein] => 3-Oxotetradecanoyl-[acyl-carrier protein] + Acyl carrier protein + CO2 in the cytosol. 3-oxoacyl-[acyl-carrier-protein] synthase (n-C14:0) (EC 2.3.1.86), encoded by WP_033126998.1 or WP_076781043.1.
- 3-Oxotetradecanoyl-[acyl-carrier protein] + H+ + Nicotinamide adenine dinucleotide phosphate - reduced <=> (R)-3-Hydroxytetradecanoyl-[acyl-carrier protein] + Nicotinamide adenine dinucleotide phosphate in the cytosol. 3-oxoacyl-[acyl-carrier-protein] reductase (n-C14:0) (EC 2.3.1.86), encoded by WP_076779201.1 or WP_076779655.1.
- (R)-3-Hydroxytetradecanoyl-[acyl-carrier protein] => H2O + Trans-Tetradec-2-enoyl-[acyl-carrier protein] in the cytosol. 3-hydroxyacyl-[acyl-carrier-protein] dehydratase (n-C14:0) (EC 4.2.1.59), encoded by WP_076779198.1.
- H+ + Nicotinamide adenine dinucleotide - reduced + Trans-Tetradec-2-enoyl-[acyl-carrier protein] => Myristoyl-ACP (n-C14:0ACP) + Nicotinamide adenine dinucleotide in the cytosol. Enoyl-[acyl-carrier-protein] reductase (NADH) (n-C14:0) (EC 2.3.1.-), encoded by WP_076779205.1.
- H+ + Malonyl-[acyl-carrier protein] + Myristoyl-ACP (n-C14:0ACP) => 3-Oxohexadecanoyl-[acyl-carrier protein] + Acyl carrier protein + CO2 in the cytosol. 3-oxoacyl-[acyl-carrier-protein] synthase (n-C16:0) (EC 2.3.1.86), encoded by WP_033126998.1 or WP_076781043.1.
- 3-Oxohexadecanoyl-[acyl-carrier protein] + H+ + Nicotinamide adenine dinucleotide phosphate - reduced <=> R-3-hydroxypalmitoyl-[acyl-carrier protein] + Nicotinamide adenine dinucleotide phosphate in the cytosol. 3-oxoacyl-[acyl-carrier-protein] reductase (n-C16:0) (EC 2.3.1.86), encoded by WP_076779201.1 or WP_076779655.1.
- R-3-hydroxypalmitoyl-[acyl-carrier protein] => H2O + Trans-Hexadec-2-enoyl-[acyl-carrier protein] in the cytosol. 3-hydroxyacyl-[acyl-carrier-protein] dehydratase (n-C16:0) (EC 4.2.1.59), encoded by WP_076779198.1.
- H+ + Nicotinamide adenine dinucleotide - reduced + Trans-Hexadec-2-enoyl-[acyl-carrier protein] => Nicotinamide adenine dinucleotide + Palmitoyl-ACP (n-C16:0ACP) in the cytosol. Enoyl-[acyl-carrier-protein] reductase (NADH) (n-C16:0) (EC 1.3.1.9), encoded by WP_076779205.1.
- H+ + Malonyl-[acyl-carrier protein] + Palmitoyl-ACP (n-C16:0ACP) => 3-Oxooctadecanoyl-[acyl-carrier protein] + Acyl carrier protein + CO2 in the cytosol. 3-oxoacyl-[acyl-carrier-protein] synthase (n-C18:0) (EC 2.3.1.41), encoded by WP_033126998.1 or WP_076781043.1.
- 3-Oxooctadecanoyl-[acyl-carrier protein] + H+ + Nicotinamide adenine dinucleotide phosphate - reduced <=> (R)-3-Hydroxyoctadecanoyl-[acyl-carrier protein] + Nicotinamide adenine dinucleotide phosphate in the cytosol. 3-oxoacyl-[acyl-carrier-protein] reductase (n-C18:0) (EC 1.1.1.100), encoded by WP_076779201.1 or WP_076779655.1.
- (R)-3-Hydroxyoctadecanoyl-[acyl-carrier protein] => H2O + Trans-octadec-2-enoyl-[acyl-carrier protein] in the cytosol. 3-hydroxyacyl-[acyl-carrier-protein] dehydratase (n-C18:0) (EC 4.2.1.61), encoded by WP_076779198.1.
- H+ + Nicotinamide adenine dinucleotide - reduced + Trans-octadec-2-enoyl-[acyl-carrier protein] => Nicotinamide adenine dinucleotide + Octadecanoyl-ACP (n-C18:0ACP) in the cytosol. Enoyl-[acyl-carrier-protein] reductase (NADH) (n-C18:0) (EC 1.3.1.9), encoded by WP_076779205.1.
- Acyl carrier protein + ATP + Tetradecanoate (n-C14:0) => AMP + Myristoyl-ACP (n-C14:0ACP) + Diphosphate in the cytosol. Acyl-[acyl-carrier-protein] synthetase (n-C14:0) (EC 6.2.1.20), no gene assigned.
- Acyl carrier protein + ATP + Tetradecenoate (n-C14:1) => AMP + Diphosphate + Cis-tetradec-7-enoyl-[acyl-carrier protein] (n-C14:1) in the cytosol. Acyl-[acyl-carrier-protein] synthetase  (n-C14:1) (EC 6.2.1.20), no gene assigned.
- H+ + Malonyl-[acyl-carrier protein] + Cis-tetradec-7-enoyl-[acyl-carrier protein] (n-C14:1) => 3-oxo-cis-palm-9-eoyl-[acyl-carrier protein] + Acyl carrier protein + CO2 in the cytosol. 3-oxoacyl-[acyl-carrier-protein] synthase (n-C16:1) (EC 2.3.1.41), encoded by WP_033126998.1 or WP_076781043.1.
- 3-oxo-cis-palm-9-eoyl-[acyl-carrier protein] + H+ + Nicotinamide adenine dinucleotide phosphate - reduced => (R)-3-hydroxy-cis-palm-9-eoyl-[acyl-carrier protein] + Nicotinamide adenine dinucleotide phosphate in the cytosol. 3-oxoacyl-[acyl-carrier-protein] reductase (n-C16:1) (EC 1.1.1.100), encoded by WP_076779201.1 or WP_076779655.1.
- (R)-3-hydroxy-cis-palm-9-eoyl-[acyl-carrier protein] => H2O + Trans-3-cis-9-palmitoleoyl-[acyl-carrier protein] in the cytosol. 3-hydroxyacyl-[acyl-carrier-protein] dehydratase (n-C16:1) (EC 4.2.1.61), encoded by WP_076779198.1.
- H+ + Nicotinamide adenine dinucleotide - reduced + Trans-3-cis-9-palmitoleoyl-[acyl-carrier protein] => Cis-hexadec-9-enoyl-[acyl-carrier protein] (n-C16:1) + Nicotinamide adenine dinucleotide in the cytosol. Enoyl-[acyl-carrier-protein] reductase (NADH) (n-C16:1) (EC 1.3.1.9), encoded by WP_076779205.1.
- H+ + Cis-hexadec-9-enoyl-[acyl-carrier protein] (n-C16:1) + Malonyl-[acyl-carrier protein] => 3-oxo-cis-vacc-11-enoyl-[acyl-carrier protein] + Acyl carrier protein + CO2 in the cytosol. 3-oxoacyl-[acyl-carrier-protein] synthase (n-C18:1) (EC 2.3.1.179), encoded by WP_033126998.1 or WP_076781043.1.
- 3-oxo-cis-vacc-11-enoyl-[acyl-carrier protein] + H+ + Nicotinamide adenine dinucleotide phosphate - reduced => (R)-3-hydroxy-cis-vacc-11-enoyl-[acyl-carrier protein] + Nicotinamide adenine dinucleotide phosphate in the cytosol. 3-oxoacyl-[acyl-carrier-protein] reductase (n-C18:1) (EC 1.1.1.100), encoded by WP_076779201.1 or WP_076779655.1.
- (R)-3-hydroxy-cis-vacc-11-enoyl-[acyl-carrier protein] => H2O + Trans-3-cis-11-vacceoyl-[acyl-carrier protein] in the cytosol. 3-hydroxyacyl-[acyl-carrier-protein] dehydratase (n-C18:1) (EC 4.2.1.61), encoded by WP_076779198.1.
- H+ + Nicotinamide adenine dinucleotide - reduced + Trans-3-cis-11-vacceoyl-[acyl-carrier protein] => Nicotinamide adenine dinucleotide + Cis-octadec-11-enoyl-[acyl-carrier protein] (n-C18:1) in the cytosol. Enoyl-[acyl-carrier-protein] reductase (NADH) (n-C18:1) (EC 1.3.1.9), encoded by WP_076779205.1.
- Acyl carrier protein + ATP + Hexadecanoate (n-C16:0) => AMP + Palmitoyl-ACP (n-C16:0ACP) + Diphosphate in the cytosol. Acyl-[acyl-carrier-protein] synthetase  (n-C16:0) (EC 6.2.1.20), no gene assigned.
- Acyl carrier protein + ATP + Hexadecenoate (n-C16:1) => AMP + Cis-hexadec-9-enoyl-[acyl-carrier protein] (n-C16:1) + Diphosphate in the cytosol. Acyl-[acyl-carrier-protein] synthetase  (n-C16:1), no gene assigned.
- Acyl carrier protein + ATP + Octadecenoate (n-C18:1) => AMP + Cis-octadec-11-enoyl-[acyl-carrier protein] (n-C18:1) + Diphosphate in the cytosol. Acyl-[acyl-carrier-protein] synthetase  (n-C18:1), no gene assigned.
- Acyl carrier protein + ATP + Octadecanoate (n-C18:0) => AMP + Octadecanoyl-ACP (n-C18:0ACP) + Diphosphate in the cytosol. Acyl-[acyl-carrier-protein] synthetase  (n-C18:0) (EC 6.2.1.20), no gene assigned.
- Acyl carrier protein + ATP + Dodecanoate (n-C12:0) => AMP + Dodecanoyl-ACP (n-C12:0ACP) + Diphosphate in the cytosol. Acyl-[acyl-carrier-protein] synthetase  (n-C12:0) (EC 6.2.1.), no gene assigned.
- Trans-Dec-2-enoyl-[acyl-carrier protein] <=> Cis-dec-3-enoyl-[acyl-carrier protein] (n-C10:1) in the cytosol. Trans-2-decenoyl-ACP isomerase, no gene assigned.
- Cis-dec-3-enoyl-[acyl-carrier protein] (n-C10:1) + H+ + Malonyl-[acyl-carrier protein] => 3-oxo-cis-dodec-5-enoyl-[acyl-carrier protein] + Acyl carrier protein + CO2 in the cytosol. 3-oxoacyl-[acyl-carrier-protein] synthase (n-C12:1) (EC 2.3.1.41), encoded by WP_033126998.1 or WP_076781043.1.
- 3-oxo-cis-dodec-5-enoyl-[acyl-carrier protein] + H+ + Nicotinamide adenine dinucleotide phosphate - reduced => (R)-3-hydroxy-cis-dodec-5-enoyl-[acyl-carrier protein] + Nicotinamide adenine dinucleotide phosphate in the cytosol. 3-oxoacyl-[acyl-carrier-protein] reductase (n-C12:1) (EC 1.1.1.100), encoded by WP_076779201.1 or WP_076779655.1.
- (R)-3-hydroxy-cis-dodec-5-enoyl-[acyl-carrier protein] => H2O + Trans-3-cis-5-dodecenoyl-[acyl-carrier protein] in the cytosol. 3-hydroxyacyl-[acyl-carrier-protein] dehydratase (n-C12:1) (EC 4.2.1.61), encoded by WP_076779198.1.
- H+ + Nicotinamide adenine dinucleotide - reduced + Trans-3-cis-5-dodecenoyl-[acyl-carrier protein] => Cis-dodec-5-enoyl-[acyl-carrier protein] (n-C12:1) + Nicotinamide adenine dinucleotide in the cytosol. Enoyl-[acyl-carrier-protein] reductase (NADH) (n-C12:1) (EC 1.3.1.9), encoded by WP_076779205.1.
- Cis-dodec-5-enoyl-[acyl-carrier protein] (n-C12:1) + H+ + Malonyl-[acyl-carrier protein] => 3-oxo-cis-myristol-7-eoyl-[acyl-carrier protein] + Acyl carrier protein + CO2 in the cytosol. 3-oxoacyl-[acyl-carrier-protein] synthase (n-C14:1) (EC 2.3.1.41), encoded by WP_033126998.1 or WP_076781043.1.
- 3-oxo-cis-myristol-7-eoyl-[acyl-carrier protein] + H+ + Nicotinamide adenine dinucleotide phosphate - reduced => (R)-3-hydroxy-cis-myristol-7-eoyl-[acyl-carrier protein] + Nicotinamide adenine dinucleotide phosphate in the cytosol. 3-oxoacyl-[acyl-carrier-protein] reductase (n-C14:1) (EC 1.1.1.100), encoded by WP_076779201.1 or WP_076779655.1.
- (R)-3-hydroxy-cis-myristol-7-eoyl-[acyl-carrier protein] => H2O + Trans-3-cis-7-myristoleoyl-[acyl-carrier protein] in the cytosol. 3-hydroxyacyl-[acyl-carrier-protein] dehydratase (n-C14:1) (EC 4.2.1.61), encoded by WP_076779198.1.
- H+ + Nicotinamide adenine dinucleotide - reduced + Trans-3-cis-7-myristoleoyl-[acyl-carrier protein] => Nicotinamide adenine dinucleotide + Cis-tetradec-7-enoyl-[acyl-carrier protein] (n-C14:1) in the cytosol. Enoyl-[acyl-carrier-protein] reductase (NADH) (n-C14:1) (EC 1.3.1.9), encoded by WP_076779205.1.
- 2 D-Alanine + ATP <=> ADP + D-Alanyl-D-alanine + H+ + Phosphate in the cytosol. D-alanine-D-alanine ligase (reversible) (EC 6.3.2.4), encoded by WP_076779437.1.
- D-Alanyl-D-alanine + ATP + UDP-N-acetylmuramoyl-L-alanyl-D-gamma-glutamyl-meso-2,6-diaminopimelate => ADP + H+ + Phosphate + UDP-N-acetylmuramoyl-L-alanyl-D-glutamyl-meso-2,6-diaminopimeloyl-D-alanyl-D-alanine in the cytosol. UDP-N-acetylmuramoyl-L-alanyl-D-glutamyl-meso-2,6-diaminopimeloyl-D-alanyl-D-alanine synthetase (EC 6.3.2.10), encoded by WP_076779439.1.
- Undecaprenyl phosphate + UDP-N-acetylmuramoyl-L-alanyl-D-glutamyl-meso-2,6-diaminopimeloyl-D-alanyl-D-alanine => Undecaprenyl-diphospho-N-acetylmuramoyl-L-alanyl-D-glutamyl-meso-2,6-diaminopimeloyl-D-alanyl-D-alanine + UMP in the cytosol. Phospho-N-acetylmuramoyl-pentapeptide-transferase (meso-2,6-diaminopimelate) (EC 2.7.8.13), encoded by WP_076777034.1.
- UDP-N-acetyl-D-glucosamine + Undecaprenyl-diphospho-N-acetylmuramoyl-L-alanyl-D-glutamyl-meso-2,6-diaminopimeloyl-D-alanyl-D-alanine => H+ + Undecaprenyl-diphospho-N-acetylmuramoyl-(N-acetylglucosamine)-L-ala-D-glu-meso-2,6-diaminopimeloyl-D-ala-D-ala + UDP in the cytosol. UDP-N-acetylglucosamine-N-acetylmuramyl-(pentapeptide)pyrophosphoryl-undecaprenol N-acetylglucosamine transferase (EC 2.4.1.227), encoded by WP_076780008.1.
- ATP [cytosol] + Coenzyme A [cytosol] + Dodecanoate (n-C12:0) [periplasm] + H+ [periplasm] => AMP [cytosol] + Dodecanoyl-CoA (n-C12:0CoA) [cytosol] + H+ [cytosol] + Diphosphate [cytosol]. Fatty-acid-CoA ligase (dodecanoate transport via vectoral Co-A coupling), encoded by WP_076776225.1.
- ATP [cytosol] + Coenzyme A [cytosol] + H+ [periplasm] + Tetradecanoate (n-C14:0) [periplasm] => AMP [cytosol] + H+ [cytosol] + Diphosphate [cytosol] + Tetradecanoyl-CoA (n-C14:0CoA) [cytosol]. Fatty-acid-CoA ligase (tetradecanoate transport via vectoral Co-A coupling), encoded by WP_076776225.1.
- H2O + Tetradecanoyl-CoA (n-C14:0CoA) => Coenzyme A + H+ + Tetradecanoate (n-C14:0) in the cytosol. Fatty-acid-CoA thioesterase (tetradecanoate) (EC 3.1.2.2), encoded by WP_076777617.1.
- ATP [cytosol] + Coenzyme A [cytosol] + H+ [periplasm] + Tetradecenoate (n-C14:1) [periplasm] => AMP [cytosol] + H+ [cytosol] + Diphosphate [cytosol] + Tetradecenoyl-CoA (n-C14:1CoA) [cytosol]. Fatty-acid-CoA ligase (tetradecenoate transport via vectoral Co-A coupling), encoded by WP_076776225.1.
- H2O + Tetradecenoyl-CoA (n-C14:1CoA) => Coenzyme A + H+ + Tetradecenoate (n-C14:1) in the cytosol. Fatty-acid-CoA thioesterase (tetradecenoate), no gene assigned.
- ATP [cytosol] + Coenzyme A [cytosol] + H+ [periplasm] + Hexadecanoate (n-C16:0) [periplasm] => AMP [cytosol] + H+ [cytosol] + Palmitoyl-CoA (n-C16:0CoA) [cytosol] + Diphosphate [cytosol]. Fatty-acid-CoA ligase (hexadecanoate transport via vectoral Co-A coupling), encoded by WP_076776225.1.
- H2O + Palmitoyl-CoA (n-C16:0CoA) => Coenzyme A + H+ + Hexadecanoate (n-C16:0) in the cytosol. Fatty-acid-CoA thioesterase (hexadecanoate) (EC 3.1.2.22), encoded by WP_076777617.1.
- ATP [cytosol] + Coenzyme A [cytosol] + H+ [periplasm] + Hexadecenoate (n-C16:1) [periplasm] => AMP [cytosol] + H+ [cytosol] + Hexadecenoyl-CoA (n-C16:1CoA) [cytosol] + Diphosphate [cytosol]. Fatty-acid-CoA ligase (hexadecenoate transport via vectoral Co-A coupling), encoded by WP_076776225.1.
- H2O + Hexadecenoyl-CoA (n-C16:1CoA) => Coenzyme A + H+ + Hexadecenoate (n-C16:1) in the cytosol. Fatty-acid-CoA thioesterase (hexadecenoate), encoded by WP_076777617.1.
- ATP [cytosol] + Coenzyme A [cytosol] + H+ [periplasm] + Octadecanoate (n-C18:0) [periplasm] => AMP [cytosol] + H+ [cytosol] + Diphosphate [cytosol] + Stearoyl-CoA (n-C18:0CoA) [cytosol]. Fatty-acid-CoA ligase (octadecanoate transport via vectoral Co-A coupling), encoded by WP_076776225.1.
- H2O + Stearoyl-CoA (n-C18:0CoA) => Coenzyme A + H+ + Octadecanoate (n-C18:0) in the cytosol. Fatty-acid-CoA thioesterase (octadecanoate) (EC 3.1.2.2), no gene assigned.
- ATP [cytosol] + Coenzyme A [cytosol] + H+ [periplasm] + Octadecenoate (n-C18:1) [periplasm] => AMP [cytosol] + H+ [cytosol] + Octadecenoyl-CoA (n-C18:1CoA) [cytosol] + Diphosphate [cytosol]. Fatty-acid-CoA ligase (octadecenoate transport via vectoral Co-A coupling), encoded by WP_076776225.1.
- H2O + Octadecenoyl-CoA (n-C18:1CoA) => Coenzyme A + H+ + Octadecenoate (n-C18:1) in the cytosol. Fatty-acid-CoA thioesterase (octadecenoate), no gene assigned.
- ATP [cytosol] + Coenzyme A [cytosol] + H+ [periplasm] + Hexanoate (n-C6:0) [periplasm] => AMP [cytosol] + H+ [cytosol] + Hexanoyl-CoA (n-C6:0CoA) [cytosol] + Diphosphate [cytosol]. Fatty-acid-CoA ligase (hexanoate transport via vectoral Co-A coupling), encoded by WP_076776225.1.
- H2O + Hexanoyl-CoA (n-C6:0CoA) => Coenzyme A + H+ + Hexanoate (n-C6:0) in the cytosol. Fatty-acid-CoA thioesterase (hexanoate), no gene assigned.
- ATP [cytosol] + Coenzyme A [cytosol] + H+ [periplasm] + Octanoate (n-C8:0) [periplasm] => AMP [cytosol] + H+ [cytosol] + Octanoyl-CoA (n-C8:0CoA) [cytosol] + Diphosphate [cytosol]. Fatty-acid-CoA ligase (octanoate transport via vectoral Co-A coupling), encoded by WP_076776225.1.
- Acetyl-CoA + D-Glucosamine 1-phosphate => N-Acetyl-D-glucosamine 1-phosphate + Coenzyme A + H+ in the cytosol. Glucosamine-1-phosphate N-acetyltransferase (EC 2.3.1.157), encoded by WP_076777560.1.
- N-Acetyl-D-glucosamine 1-phosphate + H+ + UTP => Diphosphate + UDP-N-acetyl-D-glucosamine in the cytosol. UDP-N-acetylglucosamine diphosphorylase (EC 2.7.7.23), encoded by WP_076777560.1.
- Phosphoenolpyruvate + UDP-N-acetyl-D-glucosamine => Phosphate + UDP-N-acetyl-3-O-(1-carboxyvinyl)-D-glucosamine in the cytosol. UDP-N-acetylglucosamine 1-carboxyvinyltransferase (EC 2.5.1.7), encoded by WP_076780086.1.
- H+ + Nicotinamide adenine dinucleotide phosphate - reduced + UDP-N-acetyl-3-O-(1-carboxyvinyl)-D-glucosamine => Nicotinamide adenine dinucleotide phosphate + UDP-N-acetylmuramate in the cytosol. UDP-N-acetylenolpyruvoylglucosamine reductase (EC 1.3.1.98), encoded by WP_076780366.1.
- L-Alanine + ATP + UDP-N-acetylmuramate => ADP + H+ + Phosphate + UDP-N-acetylmuramoyl-L-alanine in the cytosol. UDP-N-acetylmuramoyl-L-alanine synthetase (EC 6.3.2.8), encoded by WP_076780175.1.
- ATP + D-Glutamate + UDP-N-acetylmuramoyl-L-alanine => ADP + H+ + Phosphate + UDP-N-acetylmuramoyl-L-alanyl-D-glutamate in the cytosol. UDP-N-acetylmuramoyl-L-alanyl-D-glutamate synthetase (EC 6.3.2.9), encoded by WP_076777036.1 or WP_076780249.1.
- Meso-2,6-Diaminoheptanedioate + ATP + UDP-N-acetylmuramoyl-L-alanyl-D-glutamate => ADP + H+ + Phosphate + UDP-N-acetylmuramoyl-L-alanyl-D-gamma-glutamyl-meso-2,6-diaminopimelate in the cytosol. UDP-N-acetylmuramoyl-L-alanyl-D-glutamyl-meso-2,6-diaminopimelate synthetase (EC 6.3.2.13), encoded by WP_076778578.1 or WP_076778681.1.
- CTP + D-Glucose 1-phosphate + H+ <=> Diphosphate + CDP-glucose in the cytosol. Alpha-D-glucose cytidylyltransferase (EC 2.7.7.33), no gene assigned.
- CDP-glucose => H2O + CDP-4-dehydro-6-deoxy-D-glucose in the cytosol. CDP glucose 4 6 dehydratase (EC 4.2.1.45), no gene assigned.
- H+ + Nicotinamide adenine dinucleotide - reduced + CDP-4-dehydro-6-deoxy-D-glucose => H2O + Nicotinamide adenine dinucleotide + CDP-4-dehydro-3-6-dideoxy-D-glucose in the cytosol. CDP 4 dehydro 6 deoxyglucose reductase, no gene assigned.
- H+ + Nicotinamide adenine dinucleotide - reduced + CDP-4-dehydro-3-6-dideoxy-D-glucose => Nicotinamide adenine dinucleotide + CDP-abequose in the cytosol. CDP abequose synthase, no gene assigned.
- CDP-abequose + Undecaprenyl diphosphate galactose-rhamnose-mannose => CDP + H+ + Undecaprenyl diphosphate galactose-rhamnose-mannose-abequose in the cytosol. Abequosyl transferase, no gene assigned.
- Acetyl-CoA + Undecaprenyl diphosphate galactose-rhamnose-mannose-abequose => Coenzyme A + Undecaprenyl diphosphate galactose-rhamnose-mannose-abequose-acetyl in the cytosol. O-antigen Acetyl-Transferase, no gene assigned.
- DTTP + D-Glucose 1-phosphate + H+ => DTDPglucose + Diphosphate in the cytosol. Glucose-1-phosphate thymidylyltransferase (EC 2.7.7.24), encoded by WP_076776968.1 or WP_076776986.1.
- DTDPglucose => DTDP-4-dehydro-6-deoxy-D-glucose + H2O in the cytosol. DTDPglucose 4,6-dehydratase (EC 4.2.1.46), encoded by WP_076776970.1 or WP_076776988.1 or WP_076779547.1.
- DTDP-4-dehydro-6-deoxy-D-glucose => DTDP-4-dehydro-6-deoxy-L-mannose in the cytosol. DTDP-4-dehydrorhamnose 3,5-epimerase (EC 5.1.3.13), encoded by WP_076776992.1.
- DTDP-4-dehydro-6-deoxy-L-mannose + H+ + Nicotinamide adenine dinucleotide phosphate - reduced => DTDP-L-rhamnose + Nicotinamide adenine dinucleotide phosphate in the cytosol. DTDP-4-dehydrorhamnose reductase (EC 1.1.1.133), encoded by WP_076776990.1.
- DTDP-L-rhamnose + Undecaprenyl diphosphate galactose => DTDP + H+ + Undecaprenyl diphosphate galactose-rhamnose in the cytosol. Rhamnosyl transferase, no gene assigned.
- GDP-D-mannose + Undecaprenyl diphosphate galactose-rhamnose => GDP + H+ + Undecaprenyl diphosphate galactose-rhamnose-mannose in the cytosol. Mannosyl transferase, no gene assigned.
- D-Fructose 6-phosphate + L-Glutamine => D-Glucosamine 6-phosphate + L-Glutamate in the cytosol. Glutamine-fructose-6-phosphate transaminase (EC 2.6.1.16), encoded by WP_076777008.1.
- D-Glucosamine 1-phosphate <=> D-Glucosamine 6-phosphate in the cytosol. Phosphoglucosamine mutase (EC 5.4.2.10), encoded by WP_033125173.1.
- GDP + H+ + D-Mannose 1-phosphate => GDP-D-mannose + Phosphate in the cytosol. Mannose-1-phosphate guanylyltransferase (GDP) (EC 2.7.7.22), no gene assigned.
- H2O + Two disacharide linked murein units, pentapeptide crosslinked tetrapeptide (A2pm->D-ala) (middle of chain) => D-Alanine + Two disacharide linked murein units, tetrapeptide corsslinked tetrapeptide (A2pm->D-ala) (middle of chain) in the extracellular space. Murein D,D-carboxypeptidase (murein5px4p) (periplasm) (EC 3.4.16.4), encoded by WP_076777472.1 or WP_076779242.1.
- H2O + Three disacharide linked murein units (pentapeptide crosslinked tetrapeptide (A2pm->D-ala) tetrapeptide corsslinked tetrapeptide (A2pm->D-ala)) (middle of chain) => D-Alanine + Three disacharide linked murein units (tetrapeptide crosslinked tetrapeptide (A2pm->D-ala) & tetrapeptide corsslinked tetrapeptide (A2pm->D-ala)) (middle of chain) in the extracellular space. Murein D,D-carboxypeptidase (murein5px4px4p) (periplasm) (EC 3.4.16.4), encoded by WP_076777472.1 or WP_076779242.1.
- H2O + Two linked disacharide pentapeptide murein units (uncrosslinked, middle of chain) => D-Alanine + Two linked disacharide pentapeptide and tetrapeptide murein units (uncrosslinked, middle of chain) in the extracellular space. Murein D,D-carboxypeptidase (murein5p5p) (periplasm) (EC 3.4.16.4), encoded by WP_076777472.1 or WP_076779242.1.
- H2O + Two linked disacharide pentapeptide and tetrapeptide murein units (uncrosslinked, middle of chain) => D-Alanine + Two linked disacharide tetrapeptide murein units (uncrosslinked, middle of chain) in the extracellular space. Murein D,D-carboxypeptidase (murein5p4p) (periplasm) (EC 3.4.16.4), encoded by WP_076777472.1 or WP_076779242.1.
- H2O + Two linked disacharide pentapeptide and tripeptide murein units (uncrosslinked, middle of chain) => D-Alanine + Two linked disacharide tetrapeptide and tripeptide murein units (uncrosslinked, middle of chain) in the extracellular space. Murein D,D-carboxypeptidase (murein5p3p) (periplasm) (EC 3.4.16.4), encoded by WP_076777472.1 or WP_076779242.1.
- H2O + 1D-myo-Inositol 1-phosphate => Myo-Inositol + Phosphate in the cytosol. Myo-inositol 1-phosphatase (EC 3.1.3.25), encoded by WP_076779479.1.
- H2O + Undecaprenyl diphosphate => H+ + Phosphate + Undecaprenyl phosphate in the cytosol. Undecaprenyl-diphosphatase, encoded by WP_002576322.1.
- 2 H+ + Undecaprenyl phosphate + UDPgalactose => UMP + Undecaprenyl diphosphate galactose in the cytosol. Undecaprenol-phosphate galactosephosphotransferase, no gene assigned.
- H2O + Undecaprenyl diphosphate => H+ + Phosphate + Undecaprenyl phosphate in the extracellular space. Undecaprenyl-diphosphatase (periplasm), encoded by WP_002576322.1.
- Undecaprenyl phosphate [extracellular space] => Undecaprenyl phosphate [cytosol]. Undecaprenyl phosphate transport (external to cytoplasm), no gene assigned.
- H2O + 2 Nicotinamide adenine dinucleotide + UDPglucose => 3 H+ + 2 Nicotinamide adenine dinucleotide - reduced + UDP-D-glucuronate in the cytosol. UDPglucose 6-dehydrogenase (EC 1.1.1.22), encoded by WP_076776441.1.